EMBL GEMs Thioflavicoccus mobilis 8321: Vitamins and Cofactor Biosynthesis
Organism: Thioflavicoccus mobilis 8321
5 reactions and 3 genes.
The model file names no subsystems; reactions are grouped by the subsystem or pathway that their identifiers have in BiGG, VMH, KEGG or MetaCyc, so a group may be only a fragment of its pathway.

1. Hydroxymethylpyrimidine kinase (CTP)
   4-Amino-5-hydroxymethyl-2-methylpyrimidine + CTP -> 4-Amino-2-methyl-5-phosphomethylpyrimidine + CDP + H+  (cytosol)
   Genes: WP_015279096.1

2. Hydroxymethylpyrimidine kinase (UTP)
   4-Amino-5-hydroxymethyl-2-methylpyrimidine + UTP -> 4-Amino-2-methyl-5-phosphomethylpyrimidine + H+ + UDP  (cytosol)
   Genes: WP_015279096.1

3. Hydroxymethylpyrimidine kinase (GTP)
   4-Amino-5-hydroxymethyl-2-methylpyrimidine + GTP -> 4-Amino-2-methyl-5-phosphomethylpyrimidine + GDP + H+  (cytosol)
   Genes: WP_015279096.1

4. 2C-methyl-D-erythritol 2,4 cyclodiphosphate dehydratase
   2-C-methyl-D-erythritol 2,4-cyclodiphosphate + H+ + Ferredoxin (reduced form 4:2) -> 1-hydroxy-2-methyl-2-(E)-butenyl 4-diphosphate + H2O + Ferredoxin (oxidized form 4:2)  (cytosol)
   Genes: WP_015279720.1

5. Phosphopantothenate-cysteine ligase, EC 6.3.2.5
   D-4'-Phosphopantothenate + CTP + L-Cysteine -> N-((R)-4-Phosphopantothenoyl)-L-cysteine + CDP + H+ + Phosphate  (cytosol)
   Genes: WP_015279725.1

Genes: WP_015279096.1, WP_015279720.1, WP_015279725.1